Histidine metabolism in Hoeflea phototrophica DFL 43
Subsystem of EMBL GEMs Hoeflea phototrophica DFL 43, a genome-scale metabolic model of Hoeflea phototrophica DFL 43. It holds 17 reactions and 22 genes.
The model file names no subsystems; reactions are grouped by the subsystem or pathway that their identifiers have in BiGG, VMH, KEGG or MetaCyc, so a group may be only a fragment of its pathway.

- Allantoate + H2O <=> (-)-Ureidoglycolate + Urea in the cytosol. Allantoate amidinohydrolase  reversible (EC 3.5.3.4), encoded by WP_007195992.1.
- ATP + Alpha-D-Ribose 5-phosphate <=> AMP + H+ + 5-Phospho-alpha-D-ribose 1-diphosphate in the cytosol. Phosphoribosylpyrophosphate synthetase (EC 2.7.6.1), encoded by WP_007198526.1.
- ATP + 5-Phospho-alpha-D-ribose 1-diphosphate => Diphosphate + 1-(5-Phosphoribosyl)-ATP in the cytosol. ATP phosphoribosyltransferase (EC 2.4.2.17), encoded by WP_007196231.1.
- H2O + 1-(5-Phosphoribosyl)-ATP => H+ + Diphosphate + 1-(5-Phosphoribosyl)-AMP in the cytosol. Phosphoribosyl-ATP pyrophosphatase (EC 3.6.1.31), encoded by WP_007199506.1.
- H2O + 1-(5-Phosphoribosyl)-AMP => 1-(5-Phosphoribosyl)-5-[(5-phosphoribosylamino)methylideneamino]imidazole-4-carboxamide in the cytosol. Phosphoribosyl-AMP cyclohydrolase (EC 3.5.4.19), encoded by WP_007197486.1 or WP_007199506.1.
- 1-(5-Phosphoribosyl)-5-[(5-phosphoribosylamino)methylideneamino]imidazole-4-carboxamide <=> 5-[(5-phospho-1-deoxyribulos-1-ylamino)methylideneamino]-1-(5-phosphoribosyl)imidazole-4-carboxamide in the cytosol. 1-(5-phosphoribosyl)-5-[(5-phosphoribosylamino)methylideneamino)imidazole-4-carboxamide isomerase (EC 5.3.1.16), encoded by WP_007199504.1.
- L-Glutamine + 5-[(5-phospho-1-deoxyribulos-1-ylamino)methylideneamino]-1-(5-phosphoribosyl)imidazole-4-carboxamide => 5-Amino-1-(5-Phospho-D-ribosyl)imidazole-4-carboxamide + D-erythro-1-(Imidazol-4-yl)glycerol 3-phosphate + L-Glutamate + H+ in the cytosol. Imidazole-glycerol-3-phosphate synthase (EC 4.1.3.-), encoded by WP_007196121.1 or WP_007196122.1 or (WP_007196122.1 and WP_007196129.1) or (WP_007199503.1 and WP_007199505.1).
- D-erythro-1-(Imidazol-4-yl)glycerol 3-phosphate => H2O + 3-(Imidazol-4-yl)-2-oxopropyl phosphate in the cytosol. Imidazoleglycerol-phosphate dehydratase (EC 4.2.1.19), encoded by WP_007199501.1.
- L-Glutamate + 3-(Imidazol-4-yl)-2-oxopropyl phosphate => 2-Oxoglutarate + L-Histidinol phosphate in the cytosol. Histidinol-phosphate transaminase (EC 2.6.1.9), encoded by WP_007198241.1.
- H2O + L-Histidinol phosphate => L-Histidinol + Phosphate in the cytosol. Histidinol-phosphatase (EC 3.1.3.15), no gene assigned.
- H2O + L-Histidinol + 2 NAD+ => 3 H+ + L-Histidine + 2 NADH in the cytosol. Histidinol dehydrogenase (EC 1.1.1.23), encoded by WP_007199010.1 or WP_007199951.1 or WP_040448988.1.
- L-Histidine => Ammonium + Urocanate in the cytosol. Histidase r (EC 4.3.1.3), encoded by WP_007196323.1.
- H2O + Urocanate => 4-Imidazolone-5-propanoate in the cytosol. Urocanase (EC 4.2.1.49), encoded by WP_007196325.1.
- H2O + 4-Imidazolone-5-propanoate => H+ + N-Formimidoyl-L-glutamate in the cytosol. Imidazolonepropionase (EC 3.5.2.7), encoded by WP_007196322.1 or WP_007196344.1.
- H+ + H2O + N-Formimidoyl-L-glutamate => L-Glutamate + Formamide in the cytosol. Formimidoylglutamase (EC 3.5.3.8), no gene assigned.
- 2 H+ + H2O + N-Formimidoyl-L-glutamate => Ammonia + N-Formyl-L-glutamate in the cytosol. FORGLUIH (EC 3.5.3.13), encoded by WP_007196321.1.
- H2O + N-Formyl-L-glutamate => Formate + L-Glutamate + 2 H+ in the cytosol. N-Formyl-L-glutamate amidohydrolase (EC 3.5.1.68), encoded by WP_007196324.1.

Genes: WP_007195992.1, WP_007196231.1, WP_007196321.1, WP_007196323.1, WP_007199010.1, WP_007199951.1, WP_040448988.1, WP_007198241.1, WP_007196121.1, WP_007196122.1, WP_007196129.1, WP_007199503.1, WP_007199505.1, WP_007199501.1, WP_007196322.1, WP_007196344.1, WP_007196324.1, WP_007197486.1, WP_007199506.1, WP_007199504.1, WP_007198526.1, WP_007196325.1